Lactobacillus delbrueckii subsp. delbrueckii KCTC 13731

Carbohydrate-active enzymes of this genome, by CAZy family (locus or protein name [GenBank protein]).
Taxonomy ID: 83684
Lineage: cellular organisms; Bacteria; Bacillati; Bacillota; Bacilli; Lactobacillales; Lactobacillaceae; Lactobacillus; Lactobacillus delbrueckii
Glycoside Hydrolases (GH) in 22 proteins; GlycosylTransferases (GT) in 25 proteins; Carbohydrate Esterases (CE) in 1 proteins; Carbohydrate-Binding Modules (CBM) in 5 proteins

GH1
  LD731_01235 [APG70846.1]
  LD731_07450 [APG71875.1]
  LD731_00500 (fragment) [APG70721.1]
GH3
  LD731_06975 [APG71798.1]
GH4
  LD731_07730 [APG71915.1]
GH13
  LD731_00265 [APG70679.1]
  LD731_07615 [APG71897.1]
  LD731_00815 [APG70772.1]
  LD731_00805 [APG70770.1]
  LD731_08370 [APG71996.1]
GH25
  LD731_00150 [APG70662.1]
  LD731_02295 [APG71026.1]
GH31+CBM32
  LD731_00855 [APG70780.1]
GH32
  LD731_07560 [APG71889.1]
GH53
  LD731_06960 [APG71795.1]
  LD731_06965 [APG71796.1]
GH65
  LD731_00825 [APG70774.1]
GH68
  LD731_08310 [APG71987.1]
GH73
  LD731_01015 [APG70808.1]
  LD731_01960 [APG70969.1]
GT2
  LD731_00735 [APG70757.1]
  LD731_00275 [APG70680.1]
  LD731_08250 [APG71977.1]
  LD731_07065 [APG71814.1]
  LD731_08260 [APG71979.1]
  LD731_08230 [APG71974.1]
GT4
  LD731_08285 [APG71982.1]
  LD731_08610 [APG72027.1]
  LD731_01910 [APG70961.1]
  LD731_07760 [APG71920.1]
  LD731_07765 [APG71921.1]
GT8
  LD731_07300 [APG71847.1]
  LD731_00565 [APG70730.1]
GT26
  LD731_01905 [APG70960.1]
GT28
  LD731_03240 [APG71195.1]
GT32
  LD731_01915 [APG70962.1]
GT51
  LD731_06525 [APG71731.1]
  LD731_04370 [APG71369.1]
GT111
  LD731_08265 [APG71980.1]
GT119
  LD731_03355 [APG72218.1]
  LD731_03105 [APG71170.1]
GT125
  LD731_08255 [APG71978.1]
GT128
  LD731_08595 [APG72024.1]
GTnc
  LD731_08600 [APG72025.1]
  LD731_08605 [APG72026.1]
CE9
  LD731_00870 [APG70783.1]
CBM34+GH13
  LD731_00820 [APG70773.1]
  LD731_07580 [APG71893.1]
CBM50
  LD731_03700 [APG71270.1]
CBM50+CBM50
  LD731_00675 [APG70748.1]